Phospholipid metabolism in Mycoplasmopsis maculosa

Class: Lipid metabolism. Proteins placed by automatic annotation (unreviewed entries).

Member: acyl phosphate:glycerol-3-phosphate acyltransferase (EC 2.3.1.275). Genes: plsY (NCTC10168_00158, A0A449B3R6)
  an acyl phosphate + sn-glycerol 3-phosphate = a 1-acyl-sn-glycero-3-phosphate + phosphate [RHEA:34075]
Member: phosphate acyltransferase (EC 2.3.1.274). Genes: plsX (NCTC10168_00776, A0A449B5E6)
  a fatty acyl-[ACP] + phosphate = an acyl phosphate + holo-[ACP] [RHEA:42292]
